Organism: Pedobacter frigoris. Proteins placed by automatic annotation (unreviewed entries).

Sub-pathway: L-cysteine from L-serine
Step 2 of 2: cysteine synthase (EC 2.5.1.47). Genes: cysM (FA047_05675, A0A4U1CQF8)
  O-acetyl-L-serine + hydrogen sulfide = L-cysteine + acetate [RHEA:14829]

Pathway: L-cysteine biosynthesis (amino-acid biosynthesis) in Pedobacter frigoris.
